MapMan bin: Carbohydrate metabolism > sucrose metabolism > triose-phosphate translocation
Species: Punica granatum
Database: MapMan bin assignment (PLAZA 5.0)
Identifier: 3.1.1
Parent bin: Carbohydrate metabolism > sucrose metabolism
Child terms with annotated genes: Carbohydrate metabolism > sucrose metabolism > triose-phosphate translocation > triose phosphate:phosphate translocator (2)

Carbohydrate metabolism > sucrose metabolism > triose-phosphate translocation > triose phosphate:phosphate translocator (2):
- PGR042G1640
- PGR119G1073
